Organism: Dietzia timorensis. Proteins placed by automatic annotation (unreviewed entries).

Sub-pathway: D-glyceraldehyde 3-phosphate and glycerone phosphate from D-glucose
Step 2 of 4: glucose-6-phosphate isomerase (EC 5.3.1.9). Genes: pgi (BJL86_2310, A0A173LN38)
  alpha-D-glucose 6-phosphate = beta-D-fructose 6-phosphate [RHEA:11816]
Step 3 of 4: 6-phosphofructokinase (EC 2.7.1.11). Genes: pfkA (BJL86_1955, A0A173LLE4)
  beta-D-fructose 6-phosphate + ATP = beta-D-fructose 1,6-bisphosphate + ADP + H(+) [RHEA:16109]
Step 4 of 4: fructose-bisphosphate aldolase (EC 4.1.2.13). Genes: BJL86_2887 (A0A173LQI7)
  beta-D-fructose 1,6-bisphosphate = D-glyceraldehyde 3-phosphate + dihydroxyacetone phosphate [RHEA:14729]

Sub-pathway: D-glyceraldehyde 3-phosphate from glycerone phosphate
Step 1 of 1: triose-phosphate isomerase (EC 5.3.1.1). Genes: tpiA (BJL86_1700, A0A173LJH6)
  D-glyceraldehyde 3-phosphate = dihydroxyacetone phosphate [RHEA:18585]

Sub-pathway: pyruvate from D-glyceraldehyde 3-phosphate
Step 2 of 5: phosphoglycerate kinase (EC 2.7.2.3). Genes: pgk (BJL86_1701, A0A173LMF7)
  (2R)-3-phosphoglycerate + ATP = (2R)-3-phospho-glyceroyl phosphate + ADP [RHEA:14801]
Step 3 of 5: phosphoglycerate mutase (2,3-diphosphoglycerate-dependent) (EC 5.4.2.11); phosphoglycerate mutase (2,3-diphosphoglycerate-independent) (EC 5.4.2.12). Genes: gpmA (BJL86_2689, A0A173LP71)
  (2R)-2-phosphoglycerate = (2R)-3-phosphoglycerate [RHEA:15901]
Step 4 of 5: phosphopyruvate hydratase (EC 4.2.1.11). Genes: eno (BJL86_2173, A0A173LMT0)
  (2R)-2-phosphoglycerate = phosphoenolpyruvate + H2O [RHEA:10164]
Step 5 of 5: pyruvate kinase (EC 2.7.1.40). Genes: BJL86_1442 (A0A173LKU8)
  pyruvate + ATP = phosphoenolpyruvate + ADP + H(+) [RHEA:18157]

Pathway: glycolysis (carbohydrate degradation) in Dietzia timorensis.
